# Protein translocation > nucleus > nucleocytoplasmic transport > nuclear pore complex (NPC) > central subcomplex > nucleoporin (NUP62)

Organism: Triticum turgidum
Source: MapMan bin assignment (PLAZA 5.0)

Genes assigned to this bin (2):
- TRITD3Av1G221680
- TRITD3Bv1G208100

Identifier: 23.5.1.1.6.2
Parent bin: Protein translocation > nucleus > nucleocytoplasmic transport > nuclear pore complex (NPC) > central subcomplex
